2817476.3 (emmamglass/ProbioticsAndWomensHealth): Lysine biosynthesis
Organism: Bacillus sanguinis
14 reactions and 36 genes.
The model file names no subsystems; reactions are grouped by the subsystem or pathway that their identifiers have in BiGG, VMH, KEGG or MetaCyc, so a group may be only a fragment of its pathway.
Gene identifiers with a prefix, such as psor:RSJ16_02955, appear to be sequence matches in KEGG and can belong to other species.

1. 2-Aminoadipic Aminotransferase (rxn17384_c), EC 2.6.1.39
   L-2-Aminoadipate + 2-Oxoglutarate <-> L-Glutamate + 2-Oxoadipate  (cytosol)
   Genes: psor:RSJ16_02955 or ctm:Cabther_A1999 or bsy:I653_04775 or sti:Sthe_2225 or mas:Mahau_2250 or cazo:G3A45_01270 or cck:Ccar_08480 or dor:Desor_4581 or has:Halsa_2304 or bpro:PMF13cell1_04093 or pasa:BAOM_4979

2. N-Succinyl-L-2,6-Diaminoheptanedioate:2-Oxoglutarate Amino-Transferase (rxn03087_c), EC 2.6.1.17
   N-Succinyl-L-2,6-diaminopimelate + 2-Oxoglutarate <-> L-Glutamate + N-Succinyl-L-2-amino-6-oxopimelate  (cytosol)
   Genes: btb:BMB171_C3792 or bwd:CT694_16150

3. Acetyl-L,L-diaminopimelate aminotransferase (rxn03086_c), EC 2.6.1.-
   2-Oxoglutarate + N-acetyl-LL-2,6-diaminopimelate <-> L-Glutamate + L-2-Acetamido-6-oxopimelate  (cytosol)
   Genes: bwd:CT694_21570 or sale:EPH95_01990

4. Acetyl-CoA:L-2,3,4,5-tetrahydrodipicolinate N2-acetyltransferase (rxn03030_c), EC 2.3.1.89
   tetrahydrodipicolinate + H2O + Acetyl-CoA <-> L-2-Acetamido-6-oxopimelate + CoA  (cytosol)
   Genes: prt:AUC31_16655 or wei:EQG49_11605 or bce:BC3981

5. Succinyl-Coa:2,3,4,5-Tetrahydropyridine-2,6-Dicarboxylate N-Succinyltransferase (rxn03031_c), EC 2.3.1.117
   H2O + Succinyl-CoA + tetrahydrodipicolinate <-> N-Succinyl-L-2-amino-6-oxopimelate + CoA  (cytosol)
   Genes: cfm:BJL90_10860

6. N6-Acetyl-LL-2,6-diaminoheptanedioate amidohydrolase (rxn01972_c), EC 3.5.1.47
   N-acetyl-LL-2,6-diaminopimelate + H2O <-> LL-2,6-Diaminopimelate + Acetate  (cytosol)
   Genes: bwd:CT694_21405

7. DAPE (rxn27789_c), EC 5.1.1.7
   LL-2,6-Diaminopimelate <-> meso-2,6-Diaminopimelate  (cytosol)
   Genes: ban:BA_5170 or pca:Pcar_3074

8. DAP-decarboxylase (rxn27788_c), EC 4.1.1.20
   meso-2,6-Diaminopimelate + H+ -> L-Lysine + CO2  (cytosol)
   Genes: btk:BT9727_1302 or barn:D1092_01045

9. Udp-N-Acetylmuramoyl-L-Alanyl-D-Glutamate:(L)-Meso-2,6-Diaminoheptanedioate Gamma-Ligase (Adp-Forming) (rxn02011_c), EC 6.3.2.13
   ATP + meso-2,6-Diaminopimelate + UDP-N-acetylmuramoyl-L-alanyl-D-glutamate -> UDP-N-acetylmuramoyl-L-alanyl-D-gamma-glutamyl-meso-2-6-diaminopimelate + ADP + Phosphate + H+  (cytosol)
   Genes: bca:BCE_3960

10. UDP-N-acetylmuramoyl-L-alanyl-D-glutamyl-meso-2,6-diaminopimeloyl-D-alanyl-D-alanine synthetase (rxn13914_c), EC 6.3.2.10, 6.3.2.15
   UDP-N-acetylmuramoyl-L-alanyl-D-gamma-glutamyl-meso-2-6-diaminopimelate + ATP + Ala-Ala <-> UDP-N-acetylmuramoyl-L-alanyl-D-glutamyl-6-carboxy-L-lysyl-D-alanyl- D-alanine + ADP + Phosphate + H+  (cytosol)
   Genes: bcr:BCAH187_A2326 or lgy:T479_09385 or bcef:BcrFT9_00240 or dsf:UWK_01734 or hmo:HM1_1592 or slac:SKTS_14590 or halk:CUU95_12670

11. Ll-Dap Aminotransferase (rxn24414_c), EC 2.6.1.83
   2-Oxoglutarate + LL-2,6-Diaminopimelate -> H2O + L-Glutamate + H+ + tetrahydrodipicolinate  (cytosol)
   Genes: bcx:BCA_2977

12. (S)-2,3,4,5-tetrahydropyridine-2,6-dicarboxylate:NAD(P)+ oxidoreductase (rxn27816_c), EC 1.3.1.26
   NAD + tetrahydrodipicolinate <-> Dihydrodipicolinate + NADH + H+  (cytosol)
   Genes: bal:BACI_c15750

13. (S)-2,3,4,5-tetrahydropyridine-2,6-dicarboxylate:NAD(P)+ oxidoreductase (rxn27815_c), EC 1.3.1.26
   NADP + tetrahydrodipicolinate <-> NADPH + H+ + Dihydrodipicolinate  (cytosol)
   Genes: bal:BACI_c15750

14. N-Succinyl-LL-2,6-diaminoheptanedioate amidohydrolase (rxn01973_c), EC 3.5.1.18
   N-Succinyl-L-2,6-diaminopimelate + H2O <-> Succinate + LL-2,6-Diaminopimelate  (cytosol)
   Genes: btro:FJR70_17360 or lacy:A4V08_35160